# Protein biosynthesis > ribosome biogenesis > large ribosomal subunit (LSU) > LSU proteome > component RPL18

Organism: Elaeis guineensis
Source: MapMan bin assignment (PLAZA 5.0)

Genes assigned to this bin (4):
p5.00_sc00009_p0062, p5.00_sc00025_p0034, p5.00_sc00070_p0070, p5.00_sc00102_p0033

Identifier: 17.1.2.1.18
Parent bin: Protein biosynthesis > ribosome biogenesis > large ribosomal subunit (LSU) > LSU proteome
